MapMan bin: Phytohormone action > signalling peptides > NCRP (non-cysteine-rich-peptide) category > PIP/PIPL-peptide activity
Species: Quercus lobata
Database: MapMan bin assignment (PLAZA 5.0)
Identifier: 11.10.1.1
Parent bin: Phytohormone action > signalling peptides > NCRP (non-cysteine-rich-peptide) category
Child terms with annotated genes: Phytohormone action > signalling peptides > NCRP (non-cysteine-rich-peptide) category > PIP/PIPL-peptide activity > PIP/PIPL-precursor polypeptide (25); Phytohormone action > signalling peptides > NCRP (non-cysteine-rich-peptide) category > PIP/PIPL-peptide activity > PIP/PIPL peptide receptor (RLK7) (4)

Phytohormone action > signalling peptides > NCRP (non-cysteine-rich-peptide) category > PIP/PIPL-peptide activity > PIP/PIPL-precursor polypeptide (25):
QL10p052996, QL10p052886, QL10p052856, QL10p053004, QL02p003427, QL10p053025, QL10p052782, QL02p003446, QL06p040048, QL08p025461, QL05p049931, QL10p052881, QL10p053034, QL10p052834, QL10p053061, QL10p052968, QL10p052931, QL10p052970, QL02p003416, QL11p033550, QL10p053030, QL10p053002, QL02p003421, QL10p052897, QL06p040052

Phytohormone action > signalling peptides > NCRP (non-cysteine-rich-peptide) category > PIP/PIPL-peptide activity > PIP/PIPL peptide receptor (RLK7) (4):
- LOC115968334 (receptor-like protein kinase 7)
- LOC115971362 (receptor-like protein kinase 7)
- QL11p027050
- LOC115971728 (receptor-like protein kinase 7)
